Biotin biosynthesis in Serinicoccus hydrothermalis JLT9

Genome GCF_001685415.1 (Actinomycetota); 5 of 8 orthologous groups present.

- UbiE, Ubiquinone/menaquinone biosynthesis C-methylase UbiE/MenG (COG2226): SGUI_RS01215 (WP_066635230.1, 290 aa), SGUI_RS01490 (WP_083190416.1, 248 aa), SGUI_RS04360 (WP_157621735.1, 208 aa), SGUI_RS09120 (WP_237141313.1, 277 aa), SGUI_RS10155 (WP_066639597.1, 539 aa), SGUI_RS14180 (WP_066643449.1, 234 aa), SGUI_RS15590 (WP_066641784.1, 411 aa), SGUI_RS15700 (WP_066641838.1, 205 aa), SGUI_RS17785 (WP_202816595.1, 461 aa)
- CypX, Cytochrome P450 (COG2124; EC 1.14.14.46): SGUI_RS09130 (WP_083190593.1, 415 aa)
- BioF, 7-keto-8-aminopelargonate synthetase (COG0156; EC 2.3.1.47): SGUI_RS05925 (WP_066637484.1, 397 aa)
- BioA, Adenosylmethionine-8-amino-7-oxononanoate aminotransferase (COG0161; EC 2.6.1.62): SGUI_RS00460 (WP_066634858.1, 414 aa), SGUI_RS04380 (WP_066636767.1, 446 aa), SGUI_RS12660 (WP_066640860.1, 440 aa)
- BirA2, Biotin-protein ligase (COG0340; EC 6.3.4.15): SGUI_RS05345 (WP_066637228.1, 252 aa)
Not found in this genome: BioW (COG1424), BioD (COG0132), BioB (COG0502)
